Polypeptide chain elongation in Lysobacter dokdonensis DS-58

Class: Protein biosynthesis. Proteins placed by automatic annotation (unreviewed entries).

Other members. Genes: efp (LF41_1283, A0A0A2X698)
